Pyruvate metabolism in Polycyclovorans algicola TG408
Subsystem of EMBL GEMs Polycyclovorans algicola TG408, a genome-scale metabolic model of Polycyclovorans algicola TG408. It holds 8 reactions and 7 genes.
The model file names no subsystems; reactions are grouped by the subsystem or pathway that their identifiers have in BiGG, VMH, KEGG or MetaCyc, so a group may be only a fragment of its pathway.

1. Acetyl-CoA synthetase (ACS), EC 6.2.1.1
   Acetate + ATP + CoA => Acetyl-CoA + AMP + Diphosphate  (cytosol)
   Genes: WP_029891460.1

2. Acetaldehyde dehydrogenase (acetylating) (ACALD), EC 1.2.1.10
   Acetaldehyde + CoA + NAD+ <=> Acetyl-CoA + H+ + NADH  (cytosol)
   Genes: WP_029889247.1

3. Aldose reductase (acetol) (ALR3)
   Acetol + H+ + NADPH => (S)-Propane-1,2-diol + NADP+  (cytosol)

4. D-Lactaldehyde NAD+ oxidoreductase (glutathione-formylating) (LALDO)
   Reduced glutathione + D-Lactaldehyde + NAD+ <=> H+ + (R)-S-Lactoylglutathione + NADH  (cytosol)
   Genes: WP_029890176.1

5. Oxaloacetate decarboxylase (OAADC), EC 4.1.1.3
   H+ + Oxaloacetate => CO2 + Pyruvate  (cytosol)
   Genes: WP_043110189.1

6. Pyruvate decarboxylase (PYRDC), EC 4.1.1.1
   H+ + Pyruvate => Acetaldehyde + CO2  (cytosol)
   Genes: WP_043110516.1

7. Alcohol dehydrogenase  reverse rxn  acetaldehyde   ethanol (ALCD2ir), EC 1.1.1.71
   Acetaldehyde + H+ + NADH => Ethanol + NAD+  (cytosol)
   Genes: WP_029888470.1 or WP_029891479.1

8. Alcohol dehydrogenase (ethanol) (ALCD2x), EC 1.1.1.71
   Ethanol + NAD+ <=> Acetaldehyde + H+ + NADH  (cytosol)
   Genes: WP_029890176.1 or WP_029891479.1

Genes: WP_029889247.1, WP_029891460.1, WP_029888470.1, WP_029891479.1, WP_029890176.1, WP_043110189.1, WP_043110516.1